# Pyruvate metabolism - Sutcliffiella horikoshii
KEGG pathway bhk00620
Organism: Sutcliffiella horikoshii (Prokaryotes > Bacteria > Bacilli > Sutcliffiella)
The steps and any description are KEGG's general ones. This genome's genes are matched to them by orthology.
Class: Metabolism > Carbohydrate metabolism

[Pyruvate oxidation, pyruvate => acetyl-CoA (module M00307, complete in this genome)]
1. Pyruvate + Thiamin diphosphate => 2-(alpha-Hydroxyethyl)thiamine diphosphate. Pyruvate + Thiamin diphosphate <=> 2-(alpha-Hydroxyethyl)thiamine diphosphate + CO2 (R00014, EC 1.2.4.1). Catalysed by pyruvate dehydrogenase E1 component subunit alpha: B4U37_09065; pyruvate dehydrogenase E1 component subunit beta: B4U37_09070.
2. 2-(alpha-Hydroxyethyl)thiamine diphosphate + Enzyme N6-(lipoyl)lysine <=> [Dihydrolipoyllysine-residue acetyltransferase] S-acetyldihydrolipoyllysine + Thiamin diphosphate (R03270, EC 1.2.4.1). Catalysed by pyruvate dehydrogenase E1 component subunit alpha: B4U37_09065; pyruvate dehydrogenase E1 component subunit beta: B4U37_09070.
3. [Dihydrolipoyllysine-residue acetyltransferase] S-acetyldihydrolipoyllysine <=> Acetyl-CoA + Enzyme N6-(dihydrolipoyl)lysine. Acetyl-CoA + Enzyme N6-(dihydrolipoyl)lysine <=> CoA + [Dihydrolipoyllysine-residue acetyltransferase] S-acetyldihydrolipoyllysine (R02569, EC 2.3.1.12). Catalysed by pyruvate dehydrogenase E2 component (dihydrolipoyllysine-residue acetyltransferase): B4U37_09075.
Alternative to steps 1-3: Pyruvate => Acetyl-CoA. Pyruvate + CoA + NAD+ <=> Acetyl-CoA + CO2 + NADH + H+ (R00209, EC 1.2.1.104). Catalysed by pyruvate dehydrogenase E1 component subunit alpha: B4U37_09065; pyruvate dehydrogenase E1 component subunit beta: B4U37_09070; dihydrolipoyl dehydrogenase: B4U37_14085, B4U37_09080, B4U37_11705; pyruvate dehydrogenase E2 component (dihydrolipoyllysine-residue acetyltransferase): B4U37_09075. Alternatively: 2 Reduced ferredoxin + Acetyl-CoA + CO2 + 2 H+ <=> 2 Oxidized ferredoxin + Pyruvate + CoA (R01196, EC 1.2.7.11). Catalysed by 2-oxoglutarate/2-oxoacid ferredoxin oxidoreductase subunit beta: B4U37_10345.
4. Enzyme N6-(dihydrolipoyl)lysine <=> Enzyme N6-(lipoyl)lysine. Enzyme N6-(dihydrolipoyl)lysine + NAD+ <=> Enzyme N6-(lipoyl)lysine + NADH + H+ (R07618, EC 1.8.1.4). Catalysed by dihydrolipoyl dehydrogenase: B4U37_14085, B4U37_09080, B4U37_11705.

[Phosphate acetyltransferase-acetate kinase pathway, acetyl-CoA => acetate (module M00579, complete in this genome)]
1. Acetyl-CoA <=> Acetyl phosphate. Acetyl-CoA + Orthophosphate <=> CoA + Acetyl phosphate (R00230, EC 2.3.1.8). Catalysed by phosphate acetyltransferase: B4U37_20665; putative phosphotransacetylase: B4U37_21100.
2. Acetyl phosphate <=> Acetate. ATP + Acetate <=> ADP + Acetyl phosphate (R00315, EC 2.7.2.1). Catalysed by acetate kinase: B4U37_16845.

[Further reactions]
Oxaloacetate <=> (S)-Malate. (S)-Malate + NAD+ <=> Oxaloacetate + NADH + H+ (R00342, EC 1.1.1.37). Catalysed by malate dehydrogenase: B4U37_16605.
Phosphoenolpyruvate => Pyruvate. ATP + Pyruvate <=> ADP + Phosphoenolpyruvate (R00200, EC 2.7.1.40). Catalysed by pyruvate kinase: B4U37_16740.
Acetate <=> Acetyl adenylate. ATP + Acetate <=> Diphosphate + Acetyl adenylate (R00316, EC 6.2.1.1). Catalysed by acetyl-CoA synthetase: B4U37_16890, B4U37_16985.
Acetyl adenylate <=> Acetyl-CoA. Acetyl adenylate + CoA <=> AMP + Acetyl-CoA (R00236, EC 6.2.1.1). Catalysed by acetyl-CoA synthetase: B4U37_16890, B4U37_16985.
Acetyl-CoA => Acetoacetyl-CoA. 2 Acetyl-CoA <=> CoA + Acetoacetyl-CoA (R00238, EC 2.3.1.9). Catalysed by acetyl-CoA C-acetyltransferase: B4U37_20575, B4U37_13430.
Acetyl-CoA => (S)-Malate. (S)-Malate + CoA <=> Acetyl-CoA + H2O + Glyoxylate (R00472, EC 2.3.3.9). Catalysed by malate synthase: B4U37_06565.
(S)-Malate <=> Pyruvate. (S)-Malate + NAD+ <=> Pyruvate + CO2 + NADH + H+ (R00214, EC 1.1.1.38). Catalysed by malate dehydrogenase (oxaloacetate-decarboxylating): B4U37_16765.
Pyruvate => Oxaloacetate. ATP + Pyruvate + HCO3- <=> ADP + Orthophosphate + Oxaloacetate (R00344, EC 6.4.1.1). Catalysed by pyruvate carboxylase: B4U37_09210.
Acetyl-CoA => Malonyl-CoA. ATP + Acetyl-CoA + HCO3- <=> ADP + Orthophosphate + Malonyl-CoA (R00742, EC 6.4.1.2). Catalysed by acetyl-CoA carboxylase, biotin carboxylase subunit: B4U37_09410, B4U37_14185; acetyl-CoA carboxylase carboxyl transferase subunit alpha: B4U37_16750; acetyl-CoA carboxylase carboxyl transferase subunit beta: B4U37_16755; acetyl-CoA carboxylase biotin carboxyl carrier protein: B4U37_09415, B4U37_14190.
Acetyl-CoA => alpha-Isopropylmalate. alpha-Isopropylmalate + CoA <=> Acetyl-CoA + 3-Methyl-2-oxobutanoic acid + H2O (R01213, EC 2.3.3.13). Catalysed by 2-isopropylmalate synthase: B4U37_08655.
Oxaloacetate <=> Phosphoenolpyruvate. ATP + Oxaloacetate <=> ADP + Phosphoenolpyruvate + CO2 (R00341, EC 4.1.1.49). Catalysed by phosphoenolpyruvate carboxykinase (ATP): B4U37_17415.
Phosphoenolpyruvate => Pyruvate. Nucleoside triphosphate + Pyruvate <=> NDP + Phosphoenolpyruvate (R02320, EC 2.7.1.40). Catalysed by pyruvate kinase: B4U37_16740.
(S)-Malate <=> Fumarate. (S)-Malate <=> Fumarate + H2O (R01082, EC 4.2.1.2). Catalysed by fumarate hydratase, class I: B4U37_04475.
(S)-Malate <=> Oxaloacetate. (S)-Malate + FAD <=> Oxaloacetate + FADH2 (R01257, EC 1.1.5.4). Catalysed by malate dehydrogenase (quinone): B4U37_21285.
(S)-Lactate => Acetate. (S)-Lactate + Oxygen <=> Acetate + CO2 + H2O (R00319, EC 1.13.12.4). Catalysed by lactate 2-monooxygenase: B4U37_21375.
(S)-Lactate <=> Pyruvate. (S)-Lactate + NAD+ <=> Pyruvate + NADH + H+ (R00703, EC 1.1.1.27). Catalysed by L-lactate dehydrogenase: B4U37_14945.
Acetaldehyde <=> Acetyl-CoA. Acetaldehyde + CoA + NAD+ <=> Acetyl-CoA + NADH + H+ (R00228, EC 1.2.1.10). Catalysed by acetaldehyde/propanal dehydrogenase: B4U37_13940.
Acetaldehyde <=> Acetate. Acetaldehyde + NAD+ + H2O <=> Acetate + NADH + H+ (R00710, EC 1.2.1.3). Catalysed by aldehyde dehydrogenase (NAD+): B4U37_11775, B4U37_04090.
Acetaldehyde <=> Acetate. Acetaldehyde + NADP+ + H2O <=> Acetate + NADPH + H+ (R00711, EC 1.2.1.-). Catalysed by aldehyde dehydrogenase: B4U37_11430.
Ethanol <=> Acetaldehyde. Ethanol + NAD+ <=> Acetaldehyde + NADH + H+ (R00754, EC 1.1.1.1). Catalysed by S-(hydroxymethyl)glutathione dehydrogenase / alcohol dehydrogenase: B4U37_03370.
(R)-S-Lactoylglutathione => (R)-Lactate. (R)-S-Lactoylglutathione + H2O <=> Glutathione + (R)-Lactate (R01736, EC 3.1.2.6). Catalysed by hydroxyacylglutathione hydrolase: B4U37_21200, B4U37_14875.
Methylglyoxal <=> (S)-Lactaldehyde. (S)-Lactaldehyde + NADP+ <=> Methylglyoxal + NADPH + H+ (R02260, EC 1.1.1.283). Catalysed by methylglyoxal/glyoxal reductase: B4U37_05690.
(R)-S-Lactoylglutathione <=> Methylglyoxal. (R)-S-Lactoylglutathione <=> Glutathione + Methylglyoxal (R02530, EC 4.4.1.5). Catalysed by lactoylglutathione lyase: B4U37_11400.

[Modules complete in this genome]
Phosphate acetyltransferase-acetate kinase pathway, acetyl-CoA => acetate (M00579)
Pyruvate oxidation, pyruvate => acetyl-CoA (M00307)
